Carbohydrate-active enzymes of one genome, by CAZy family (locus or protein name [GenBank protein]).
Glycoside Hydrolases (GH) in 33 proteins; GlycosylTransferases (GT) in 54 proteins; Carbohydrate Esterases (CE) in 13 proteins; Auxiliary Activitys (AA) in 3 proteins; Carbohydrate-Binding Modules (CBM) in 20 proteins

GH1
  EXW28_18740 [QWH35576.1]
GH3
  EXW28_14790 [QWH34851.1]
GH4
  EXW28_26010 (CelF) [QWH36924.1]
GH5
  EXW28_28435 [QWH37502.1]
  EXW28_29490 [QWH37674.1]
GH13
  EXW28_17065 (AmyS) [QWH35265.1]
  EXW28_20075 [QWH35828.1]
  EXW28_02180 [QWH32551.1]
  EXW28_05895 [QWH33205.1]
  EXW28_03325 (TreC) [QWH32753.1]
GH18
  EXW28_17505 [QWH35349.1]
  EXW28_18500 [QWH35530.1]
GH18+CBM2
  EXW28_02255 [QWH32565.1]
GH23
  EXW28_28280 [QWH37477.1]
  EXW28_27930 [QWH37413.1]
  EXW28_16685 [QWH35193.1]
  EXW28_28290 [QWH37479.1]
  EXW28_08555 [QWH33710.1]
GH25
  EXW28_17860 [QWH35413.1]
  EXW28_11550 [QWH34271.1]
GH73
  EXW28_04665 [QWH32980.1]
GH113
  EXW28_15865 [QWH37282.1]
GH126
  EXW28_26080 [QWH36938.1]
GH170
  EXW28_04400 [QWH32929.1]
  EXW28_04230 [QWH32895.1]
  EXW28_04260 [QWH32901.1]
GHnc
  EXW28_18005 [QWH35441.1]
  EXW28_27290 [QWH37167.1]
  EXW28_09780 [QWH33940.1]
GT1
  EXW28_13355 [QWH34594.1]
  EXW28_10320 [QWH34041.1]
  EXW28_13805 [QWH34675.1]
GT2
  EXW28_28445 [QWH37503.1]
  EXW28_18025 [QWH35445.1]
  EXW28_26155 [QWH36953.1]
  EXW28_27205 [QWH37151.1]
  EXW28_28450 [QWH37504.1]
  EXW28_27185 [QWH37148.1]
  EXW28_18045 [QWH35449.1]
  EXW28_04610 [QWH32969.1]
  EXW28_06205 [QWH33264.1]
  EXW28_04605 [QWH32968.1]
  EXW28_06185 [QWH33260.1]
GT2+GT2
  EXW28_02545 [QWH32620.1]
  EXW28_02560 [QWH32623.1]
GT4
  EXW28_18030 [QWH35446.1]
  EXW28_18050 [QWH35450.1]
  EXW28_18010 [QWH35442.1]
  EXW28_27150 [QWH37141.1]
  EXW28_26400 (fragment) [QWH36998.1]
  EXW28_18055 [QWH35451.1]
  EXW28_26370 [QWH36993.1]
  EXW28_23830 [QWH36540.1]
  EXW28_29505 (fragment) [QWH37677.1]
  EXW28_26375 [QWH36994.1]
  EXW28_18015 [QWH35443.1]
  EXW28_27310 [QWH37171.1]
  EXW28_14295 [QWH34767.1]
  EXW28_14315 [QWH34770.1]
  EXW28_07880 (BshA) [QWH33586.1]
GT5
  EXW28_24400 (GlgA) [QWH36650.1]
GT26
  EXW28_27145 [QWH37140.1]
GT28
  EXW28_18670 [QWH35563.1]
  EXW28_19535 (MurG) [QWH35723.1]
  EXW28_21340 [QWH36068.1]
  EXW28_02580 [QWH32626.1]
GT32
  EXW28_18035 [QWH35447.1]
GT35
  EXW28_24395 (GlgP) [QWH36649.1]
GT51
  EXW28_26925 [QWH37097.1]
  EXW28_28610 [QWH37530.1]
  EXW28_07425 [QWH33499.1]
  EXW28_05455 [QWH33124.1]
  EXW28_07945 [QWH33598.1]
  EXW28_11600 [QWH34281.1]
  EXW28_02830 [QWH32657.1]
GT119
  EXW28_19540 (SpovE) [QWH35724.1]
  EXW28_19725 [QWH35761.1]
  EXW28_28725 [QWH37549.1]
  EXW28_20855 [QWH35976.1]
  EXW28_06180 [QWH33259.1]
GT122
  EXW28_18040 [QWH35448.1]
GTnc
  EXW28_26385 [QWH37334.1]
  EXW28_28480 (PseG) [QWH37510.1]
CE4
  EXW28_17555 (PdaB) [QWH35358.1]
  EXW28_24175 [QWH36606.1]
  EXW28_18980 [QWH35622.1]
  EXW28_25985 [QWH36919.1]
  EXW28_14540 [QWH34810.1]
  EXW28_02455 (PdaA) [QWH32602.1]
  EXW28_15400 [QWH34965.1]
  EXW28_09740 [QWH33933.1]
  EXW28_09790 [QWH33942.1]
  EXW28_00875 (PdaB) [QWH32347.1]
  EXW28_09165 [QWH33824.1]
CE9
  EXW28_20290 (NagA) [QWH37306.1]
CE14
  EXW28_07875 (Bshb1) [QWH33585.1]
AA10
  EXW28_13935 [QWH34699.1]
AA10+CBM5
  EXW28_13795 [QWH34674.1]
  EXW28_12510 [QWH34437.1]
CBM5
  EXW28_28795 [QWH37562.1]
  EXW28_29740 [QWH37711.1]
  EXW28_28800 [QWH37563.1]
  EXW28_28805 [QWH37564.1]
CBM13
  EXW28_29055 [QWH37602.1]
  EXW28_28685 [QWH37542.1]
CBM34+GH13
  EXW28_20070 [QWH35827.1]
CBM41+CBM48+GH13
  EXW28_12885 (PulA) [QWH34507.1]
CBM48+GH13
  EXW28_24415 (GlgB) [QWH36653.1]
CBM50
  EXW28_22175 (ExsA) [QWH36229.1]
  EXW28_22370 (SpoviD) [QWH36265.1]
  EXW28_07545 [QWH33522.1]
  EXW28_07585 [QWH33529.1]
CBM50+CBM50
  EXW28_18755 [QWH35579.1]
CBM68+CBM48+GH13
  EXW28_23535 (PulA) (fragment) [QWH37321.1]

The entry described above is Bacillus mycoides BPN601.